Pool reactions in Ailuropoda melanoleuca (part 1 of 2)
Subsystem of 9646 (GEMsforTrophicLevels), a genome-scale metabolic model of Ailuropoda melanoleuca. It holds 49 reactions and 18 genes.

reaction | equation | compartment | EC | gene rule | PMID
HMR_0010 | 1-acylglycerol-VLDL pool + H2O => glycerol + fatty acid-VLDL pool | cytosol | 3.1.1.23 | ABHD12 or LOC100482314 or MGLL | -
HMR_0011 | 0.5 fatty acid-chylomicron pool + 0.5 fatty acid-VLDL pool => fatty acid-uptake pool | extracellular | - | - | -
HMR_0012 | fatty acid-uptake pool => 0.0001 (10Z)-heptadecenoic acid + 0.0001 (11Z,14Z)-eicosadienoic acid + 0.0001 (11Z,14Z,17Z)-eicosatrienoic acid + 0.0001 (13Z)-eicosenoic acid + 0.0001 (13Z)-octadecenoic acid + 0.0001 (13Z,16Z)-docosadienoic acid + 0.0001 (4Z,7Z,10Z,13Z,16Z)-DPA + 0.0001 (6Z,9Z)-octadecadienoic acid + 0.0001 (6Z,9Z,12Z,15Z,18Z)-TPA + 0.0001 (6Z,9Z,12Z,15Z,18Z,21Z)-THA + 0.0001 (7Z)-octadecenoic acid + 0.0001 (7Z)-tetradecenoic acid + 0.0001 (9E)-tetradecenoic acid + 0.0001 (9Z,12Z,15Z,18Z)-TTA + 0.0001 (9Z,12Z,15Z,18Z,21Z)-TPA + 0.0001 10,13,16,19-docosatetraenoic acid + 0.0001 10,13,16-docosatriynoic acid + 0.0001 12,15,18,21-tetracosatetraenoic acid + 0.0001 13,16,19-docosatrienoic acid + 0.0001 7-palmitoleic acid + 0.0001 8,11-eicosadienoic acid + 0.0001 9-eicosenoic acid + 0.0001 9-heptadecylenic acid + 0.0001 adrenic acid + 0.0082 arachidonate + 0.0001 behenic acid + 0.0001 cerotic acid + 0.0001 cis-cetoleic acid + 0.0001 cis-erucic acid + 0.0001 cis-gondoic acid + 0.0001 cis-vaccenic acid + 0.0041 DHA + 0.002 dihomo-gamma-linolenate + 0.0001 DPA + 0.0001 eicosanoate + 0.0001 elaidate + 0.001 EPA + 0.0001 gamma-linolenate + 0.0001 henicosanoic acid + 0.0001 lauric acid + 0.0001 lignocerate + 0.1535 linoleate + 0.0092 linolenate + 0.0001 margaric acid + 0.0001 mead acid + 0.0338 myristic acid + 0.0001 nervonic acid + 0.0001 nonadecylic acid + 0.3837 oleate + 0.0001 omega-3-arachidonic acid + 0.3015 palmitate + 0.0522 palmitolate + 0.0001 pentadecylic acid + 0.0001 physeteric acid + 0.046 stearate + 0.0001 stearidonic acid + 0.0001 tricosanoic acid + 0.0001 tridecylic acid + 0.0001 ximenic acid | extracellular | - | - | -
HMR_0013 | HDL => 20 cholesterol + 160 cholesterol-ester pool + HDL remnant | extracellular | 3.1.1.34 | LPL | -
HMR_0014 | LDL => 680 cholesterol + 1515 cholesterol-ester pool + LDL remnant | extracellular | 3.1.1.34 | LPL | -
HMR_0477 | 2 bile-PC pool + PC-LD pool + PE-LD pool => phospholipids extracellular pool | extracellular | - | - | -
HMR_0685 | fatty acid-LD-TG1 pool (liver tissue) => 0.0001 (10Z)-heptadecenoic acid + 0.0001 (11Z,14Z)-eicosadienoic acid + 0.0001 (11Z,14Z,17Z)-eicosatrienoic acid + 0.0001 (13Z)-eicosenoic acid + 0.0001 (13Z)-octadecenoic acid + 0.0001 (13Z,16Z)-docosadienoic acid + 0.0001 (4Z,7Z,10Z,13Z,16Z)-DPA + 0.0001 (6Z,9Z)-octadecadienoic acid + 0.0001 (6Z,9Z,12Z,15Z,18Z)-TPA + 0.0001 (6Z,9Z,12Z,15Z,18Z,21Z)-THA + 0.0001 (7Z)-octadecenoic acid + 0.0001 (7Z)-tetradecenoic acid + 0.0001 (9E)-tetradecenoic acid + 0.0001 (9Z,12Z,15Z,18Z)-TTA + 0.0001 (9Z,12Z,15Z,18Z,21Z)-TPA + 0.0001 10,13,16,19-docosatetraenoic acid + 0.0001 10,13,16-docosatriynoic acid + 0.0001 12,15,18,21-tetracosatetraenoic acid + 0.0001 13,16,19-docosatrienoic acid + 0.0001 7-palmitoleic acid + 0.0001 8,11-eicosadienoic acid + 0.0001 9-eicosenoic acid + 0.0001 9-heptadecylenic acid + 0.0001 adrenic acid + 0.0024 arachidonate + 0.0001 behenic acid + 0.0001 cerotic acid + 0.0001 cis-cetoleic acid + 0.0001 cis-erucic acid + 0.0001 cis-gondoic acid + 0.0208 cis-vaccenic acid + 0.0005 DHA + 0.0013 dihomo-gamma-linolenate + 0.0017 DPA + 0.0001 eicosanoate + 0.0001 elaidate + 0.0013 EPA + 0.0048 gamma-linolenate + 0.0001 henicosanoic acid + 0.0001 lauric acid + 0.0001 lignocerate + 0.0741 linoleate + 0.0037 linolenate + 0.0001 margaric acid + 0.0001 mead acid + 0.0096 myristic acid + 0.0001 nervonic acid + 0.0001 nonadecylic acid + 0.122 oleate + 0.0001 omega-3-arachidonic acid + 0.64 palmitate + 0.0286 palmitolate + 0.0001 pentadecylic acid + 0.0001 physeteric acid + 0.082 stearate + 0.0028 stearidonic acid + 0.0001 tricosanoic acid + 0.0001 tridecylic acid + 0.0001 ximenic acid | cytosol | - | - | 16137923
HMR_0688 | fatty acid-LD-PC pool (liver tissue) <=> 0.0005 (10Z)-heptadecenoic acid + 0.0005 (11Z,14Z)-eicosadienoic acid + 0.0005 (11Z,14Z,17Z)-eicosatrienoic acid + 0.0005 (13Z)-eicosenoic acid + 0.0005 (13Z)-octadecenoic acid + 0.0005 (13Z,16Z)-docosadienoic acid + 0.0039 (4Z,7Z,10Z,13Z,16Z)-DPA + 0.0005 (6Z,9Z)-octadecadienoic acid + 0.0005 (6Z,9Z,12Z,15Z,18Z)-TPA + 0.0005 (6Z,9Z,12Z,15Z,18Z,21Z)-THA + 0.0005 (7Z)-octadecenoic acid + 0.0005 (7Z)-tetradecenoic acid + 0.0005 (9E)-tetradecenoic acid + 0.0005 (9Z,12Z,15Z,18Z)-TTA + 0.0005 (9Z,12Z,15Z,18Z,21Z)-TPA + 0.0005 10,13,16,19-docosatetraenoic acid + 0.0005 10,13,16-docosatriynoic acid + 0.0005 12,15,18,21-tetracosatetraenoic acid + 0.0005 13,16,19-docosatrienoic acid + 0.0005 7-palmitoleic acid + 0.0005 8,11-eicosadienoic acid + 0.0005 9-eicosenoic acid + 0.0005 9-heptadecylenic acid + 0.0011 adrenic acid + 0.0709 arachidonate + 0.0005 behenic acid + 0.0005 cerotic acid + 0.0005 cis-cetoleic acid + 0.0005 cis-erucic acid + 0.0005 cis-gondoic acid + 0.0271 cis-vaccenic acid + 0.0252 DHA + 0.0228 dihomo-gamma-linolenate + 0.0056 DPA + 0.0005 eicosanoate + 0.0005 elaidate + 0.0109 EPA + 0.0036 gamma-linolenate + 0.0005 henicosanoic acid + 0.0005 lauric acid + 0.0005 lignocerate + 0.2479 linoleate + 0.0047 linolenate + 0.0005 margaric acid + 0.0005 mead acid + 0.0054 myristic acid + 0.0005 nervonic acid + 0.0005 nonadecylic acid + 0.1143 oleate + 0.0178 omega-3-arachidonic acid + 0.2781 palmitate + 0.0105 palmitolate + 0.0005 pentadecylic acid + 0.0005 physeteric acid + 0.1271 stearate + 0.0026 stearidonic acid + 0.0005 tricosanoic acid + 0.0005 tridecylic acid + 0.0005 ximenic acid | cytosol | - | - | 16137923
HMR_0692 | fatty acid-LD-SM pool (liver tissue) <=> 0.002 (10Z)-heptadecenoic acid + 0.002 (11Z,14Z)-eicosadienoic acid + 0.002 (11Z,14Z,17Z)-eicosatrienoic acid + 0.002 (13Z)-eicosenoic acid + 0.002 (13Z)-octadecenoic acid + 0.002 (13Z,16Z)-docosadienoic acid + 0.002 (4Z,7Z,10Z,13Z,16Z)-DPA + 0.002 (6Z,9Z)-octadecadienoic acid + 0.002 (6Z,9Z,12Z,15Z,18Z)-TPA + 0.002 (6Z,9Z,12Z,15Z,18Z,21Z)-THA + 0.002 (7Z)-octadecenoic acid + 0.002 (7Z)-tetradecenoic acid + 0.002 (9E)-tetradecenoic acid + 0.002 (9Z,12Z,15Z,18Z)-TTA + 0.002 (9Z,12Z,15Z,18Z,21Z)-TPA + 0.002 10,13,16,19-docosatetraenoic acid + 0.002 10,13,16-docosatriynoic acid + 0.002 12,15,18,21-tetracosatetraenoic acid + 0.002 13,16,19-docosatrienoic acid + 0.002 7-palmitoleic acid + 0.002 8,11-eicosadienoic acid + 0.002 9-eicosenoic acid + 0.002 9-heptadecylenic acid + 0.002 adrenic acid + 0.0136 arachidonate + 0.002 behenic acid + 0.002 cerotic acid + 0.002 cis-cetoleic acid + 0.002 cis-erucic acid + 0.002 cis-gondoic acid + 0.0453 cis-vaccenic acid + 0.003 DHA + 0.002 dihomo-gamma-linolenate + 0.002 DPA + 0.002 eicosanoate + 0.002 elaidate + 0.0068 EPA + 0.002 gamma-linolenate + 0.002 henicosanoic acid + 0.002 lauric acid + 0.002 lignocerate + 0.025 linoleate + 0.0075 linolenate + 0.002 margaric acid + 0.002 mead acid + 0.011 myristic acid + 0.002 nervonic acid + 0.002 nonadecylic acid + 0.061 oleate + 0.002 omega-3-arachidonic acid + 0.557 palmitate + 0.0358 palmitolate + 0.002 pentadecylic acid + 0.002 physeteric acid + 0.138 stearate + 0.002 stearidonic acid + 0.002 tricosanoic acid + 0.002 tridecylic acid + 0.002 ximenic acid | cytosol | - | - | 16137923
Fatty acid pool formation and breakdown | fatty acid pool <=> 0.0004 (10Z)-heptadecenoic acid + 0.0004 (11Z,14Z)-eicosadienoic acid + 0.0004 (11Z,14Z,17Z)-eicosatrienoic acid + 0.0004 (13Z)-eicosenoic acid + 0.0004 (13Z)-octadecenoic acid + 0.0004 (13Z,16Z)-docosadienoic acid + 0.0038 (4Z,7Z,10Z,13Z,16Z)-DPA + 0.0004 (6Z,9Z)-octadecadienoic acid + 0.0004 (6Z,9Z,12Z,15Z,18Z)-TPA + 0.0004 (6Z,9Z,12Z,15Z,18Z,21Z)-THA + 0.0004 (7Z)-octadecenoic acid + 0.0004 (7Z)-tetradecenoic acid + 0.0004 (9E)-tetradecenoic acid + 0.0004 (9Z,12Z,15Z,18Z)-TTA + 0.0004 (9Z,12Z,15Z,18Z,21Z)-TPA + 0.0004 10,13,16,19-docosatetraenoic acid + 0.0004 10,13,16-docosatriynoic acid + 0.0004 12,15,18,21-tetracosatetraenoic acid + 0.0004 13,16,19-docosatrienoic acid + 0.0004 7-palmitoleic acid + 0.0004 8,11-eicosadienoic acid + 0.0004 9-eicosenoic acid + 0.0004 9-heptadecylenic acid + 0.0014 adrenic acid + 0.1083 arachidonate + 0.0004 behenic acid + 0.0004 cerotic acid + 0.0004 cis-cetoleic acid + 0.0004 cis-erucic acid + 0.0004 cis-gondoic acid + 0.025 cis-vaccenic acid + 0.0278 DHA + 0.0215 dihomo-gamma-linolenate + 0.0059 DPA + 0.0004 eicosanoate + 0.0004 elaidate + 0.0116 EPA + 0.0029 gamma-linolenate + 0.0004 henicosanoic acid + 0.0004 lauric acid + 0.0004 lignocerate + 0.1915 linoleate + 0.0084 linolenate + 0.0004 margaric acid + 0.0004 mead acid + 0.0133 myristic acid + 0.0004 nervonic acid + 0.0004 nonadecylic acid + 0.1545 oleate + 0.0115 omega-3-arachidonic acid + 0.222 palmitate + 0.0219 palmitolate + 0.0004 pentadecylic acid + 0.0004 physeteric acid + 0.1498 stearate + 0.0025 stearidonic acid + 0.0004 tricosanoic acid + 0.0004 tridecylic acid + 0.0004 ximenic acid | cytosol | - | - | -
HMR_0686 | fatty acid-LD-TG2 pool (liver tissue) => 0.0001 (10Z)-heptadecenoic acid + 0.0001 (11Z,14Z)-eicosadienoic acid + 0.0001 (11Z,14Z,17Z)-eicosatrienoic acid + 0.0001 (13Z)-eicosenoic acid + 0.0001 (13Z)-octadecenoic acid + 0.0001 (13Z,16Z)-docosadienoic acid + 0.0016 (4Z,7Z,10Z,13Z,16Z)-DPA + 0.0001 (6Z,9Z)-octadecadienoic acid + 0.0001 (6Z,9Z,12Z,15Z,18Z)-TPA + 0.0001 (6Z,9Z,12Z,15Z,18Z,21Z)-THA + 0.0001 (7Z)-octadecenoic acid + 0.0001 (7Z)-tetradecenoic acid + 0.0001 (9E)-tetradecenoic acid + 0.0001 (9Z,12Z,15Z,18Z)-TTA + 0.0001 (9Z,12Z,15Z,18Z,21Z)-TPA + 0.0001 10,13,16,19-docosatetraenoic acid + 0.0001 10,13,16-docosatriynoic acid + 0.0001 12,15,18,21-tetracosatetraenoic acid + 0.0001 13,16,19-docosatrienoic acid + 0.0001 7-palmitoleic acid + 0.0001 8,11-eicosadienoic acid + 0.0001 9-eicosenoic acid + 0.0001 9-heptadecylenic acid + 0.0032 adrenic acid + 0.0521 arachidonate + 0.0001 behenic acid + 0.0001 cerotic acid + 0.0001 cis-cetoleic acid + 0.0001 cis-erucic acid + 0.0001 cis-gondoic acid + 0.0217 cis-vaccenic acid + 0.0081 DHA + 0.0023 dihomo-gamma-linolenate + 0.0018 DPA + 0.0001 eicosanoate + 0.0001 elaidate + 0.0003 EPA + 0.003 gamma-linolenate + 0.0001 henicosanoic acid + 0.0001 lauric acid + 0.0001 lignocerate + 0.281 linoleate + 0.0119 linolenate + 0.0001 margaric acid + 0.0001 mead acid + 0.0024 myristic acid + 0.0001 nervonic acid + 0.0001 nonadecylic acid + 0.4226 oleate + 0.0001 omega-3-arachidonic acid + 0.12 palmitate + 0.0229 palmitolate + 0.0001 pentadecylic acid + 0.0001 physeteric acid + 0.0384 stearate + 0.0025 stearidonic acid + 0.0001 tricosanoic acid + 0.0001 tridecylic acid + 0.0001 ximenic acid | cytosol | - | - | 16137923
HMR_0687 | fatty acid-LD-TG3 pool (liver tissue) => 0.0001 (10Z)-heptadecenoic acid + 0.0001 (11Z,14Z)-eicosadienoic acid + 0.0001 (11Z,14Z,17Z)-eicosatrienoic acid + 0.0001 (13Z)-eicosenoic acid + 0.0001 (13Z)-octadecenoic acid + 0.0001 (13Z,16Z)-docosadienoic acid + 0.0011 (4Z,7Z,10Z,13Z,16Z)-DPA + 0.0001 (6Z,9Z)-octadecadienoic acid + 0.0001 (6Z,9Z,12Z,15Z,18Z)-TPA + 0.0001 (6Z,9Z,12Z,15Z,18Z,21Z)-THA + 0.0001 (7Z)-octadecenoic acid + 0.0001 (7Z)-tetradecenoic acid + 0.0001 (9E)-tetradecenoic acid + 0.0001 (9Z,12Z,15Z,18Z)-TTA + 0.0001 (9Z,12Z,15Z,18Z,21Z)-TPA + 0.0001 10,13,16,19-docosatetraenoic acid + 0.0001 10,13,16-docosatriynoic acid + 0.0001 12,15,18,21-tetracosatetraenoic acid + 0.0001 13,16,19-docosatrienoic acid + 0.0001 7-palmitoleic acid + 0.0001 8,11-eicosadienoic acid + 0.0001 9-eicosenoic acid + 0.0001 9-heptadecylenic acid + 0.0022 adrenic acid + 0.0264 arachidonate + 0.0001 behenic acid + 0.0001 cerotic acid + 0.0001 cis-cetoleic acid + 0.0001 cis-erucic acid + 0.0001 cis-gondoic acid + 0.0194 cis-vaccenic acid + 0.0221 DHA + 0.0141 dihomo-gamma-linolenate + 0.0038 DPA + 0.0001 eicosanoate + 0.0001 elaidate + 0.0035 EPA + 0.0081 gamma-linolenate + 0.0001 henicosanoic acid + 0.0001 lauric acid + 0.0001 lignocerate + 0.278 linoleate + 0.0023 linolenate + 0.0001 margaric acid + 0.0001 mead acid + 0.003 myristic acid + 0.0001 nervonic acid + 0.0001 nonadecylic acid + 0.4519 oleate + 0.0001 omega-3-arachidonic acid + 0.0849 palmitate + 0.014 palmitolate + 0.0001 pentadecylic acid + 0.0001 physeteric acid + 0.0584 stearate + 0.0026 stearidonic acid + 0.0001 tricosanoic acid + 0.0001 tridecylic acid + 0.0001 ximenic acid | cytosol | - | - | 16137923
HMR_0689 | fatty acid-LD-PE pool (liver tissue) => 0.0005 (10Z)-heptadecenoic acid + 0.0005 (11Z,14Z)-eicosadienoic acid + 0.0005 (11Z,14Z,17Z)-eicosatrienoic acid + 0.0005 (13Z)-eicosenoic acid + 0.0005 (13Z)-octadecenoic acid + 0.0005 (13Z,16Z)-docosadienoic acid + 0.0052 (4Z,7Z,10Z,13Z,16Z)-DPA + 0.0005 (6Z,9Z)-octadecadienoic acid + 0.0005 (6Z,9Z,12Z,15Z,18Z)-TPA + 0.0005 (6Z,9Z,12Z,15Z,18Z,21Z)-THA + 0.0005 (7Z)-octadecenoic acid + 0.0005 (7Z)-tetradecenoic acid + 0.0005 (9E)-tetradecenoic acid + 0.0005 (9Z,12Z,15Z,18Z)-TTA + 0.0005 (9Z,12Z,15Z,18Z,21Z)-TPA + 0.0005 10,13,16,19-docosatetraenoic acid + 0.0005 10,13,16-docosatriynoic acid + 0.0005 12,15,18,21-tetracosatetraenoic acid + 0.0005 13,16,19-docosatrienoic acid + 0.0005 7-palmitoleic acid + 0.0005 8,11-eicosadienoic acid + 0.0005 9-eicosenoic acid + 0.0005 9-heptadecylenic acid + 0.0007 adrenic acid + 0.2125 arachidonate + 0.0005 behenic acid + 0.0005 cerotic acid + 0.0005 cis-cetoleic acid + 0.0005 cis-erucic acid + 0.0005 cis-gondoic acid + 0.0285 cis-vaccenic acid + 0.0459 DHA + 0.0411 dihomo-gamma-linolenate + 0.0067 DPA + 0.0005 eicosanoate + 0.0005 elaidate + 0.0221 EPA + 0.0011 gamma-linolenate + 0.0005 henicosanoic acid + 0.0005 lauric acid + 0.0005 lignocerate + 0.1312 linoleate + 0.0166 linolenate + 0.0005 margaric acid + 0.0005 mead acid + 0.0319 myristic acid + 0.0005 nervonic acid + 0.0005 nonadecylic acid + 0.0619 oleate + 0.0163 omega-3-arachidonic acid + 0.1243 palmitate + 0.0327 palmitolate + 0.0005 pentadecylic acid + 0.0005 physeteric acid + 0.1983 stearate + 0.0025 stearidonic acid + 0.0005 tricosanoic acid + 0.0005 tridecylic acid + 0.0005 ximenic acid | cytosol | - | - | 16137923
HMR_0690 | fatty acid-LD-PS pool (liver tissue) => 0.0005 (10Z)-heptadecenoic acid + 0.0005 (11Z,14Z)-eicosadienoic acid + 0.0005 (11Z,14Z,17Z)-eicosatrienoic acid + 0.0005 (13Z)-eicosenoic acid + 0.0005 (13Z)-octadecenoic acid + 0.0005 (13Z,16Z)-docosadienoic acid + 0.0055 (4Z,7Z,10Z,13Z,16Z)-DPA + 0.0005 (6Z,9Z)-octadecadienoic acid + 0.0005 (6Z,9Z,12Z,15Z,18Z)-TPA + 0.0005 (6Z,9Z,12Z,15Z,18Z,21Z)-THA + 0.0005 (7Z)-octadecenoic acid + 0.0005 (7Z)-tetradecenoic acid + 0.0005 (9E)-tetradecenoic acid + 0.0005 (9Z,12Z,15Z,18Z)-TTA + 0.0005 (9Z,12Z,15Z,18Z,21Z)-TPA + 0.0005 10,13,16,19-docosatetraenoic acid + 0.0005 10,13,16-docosatriynoic acid + 0.0005 12,15,18,21-tetracosatetraenoic acid + 0.0005 13,16,19-docosatrienoic acid + 0.0005 7-palmitoleic acid + 0.0005 8,11-eicosadienoic acid + 0.0005 9-eicosenoic acid + 0.0005 9-heptadecylenic acid + 0.0043 adrenic acid + 0.2005 arachidonate + 0.0005 behenic acid + 0.0005 cerotic acid + 0.0005 cis-cetoleic acid + 0.0005 cis-erucic acid + 0.0005 cis-gondoic acid + 0.0131 cis-vaccenic acid + 0.0931 DHA + 0.0089 dihomo-gamma-linolenate + 0.0329 DPA + 0.0005 eicosanoate + 0.0005 elaidate + 0.0286 EPA + 0.0011 gamma-linolenate + 0.0005 henicosanoic acid + 0.0005 lauric acid + 0.0005 lignocerate + 0.0177 linoleate + 0.0035 linolenate + 0.0005 margaric acid + 0.0005 mead acid + 0.0055 myristic acid + 0.0005 nervonic acid + 0.0005 nonadecylic acid + 0.0323 oleate + 0.0174 omega-3-arachidonic acid + 0.0337 palmitate + 0.0058 palmitolate + 0.0005 pentadecylic acid + 0.0005 physeteric acid + 0.4731 stearate + 0.0025 stearidonic acid + 0.0005 tricosanoic acid + 0.0005 tridecylic acid + 0.0005 ximenic acid | cytosol | - | - | 16137923
HMR_0691 | fatty acid-LD-PI pool (liver tissue) => 0.0005 (10Z)-heptadecenoic acid + 0.0005 (11Z,14Z)-eicosadienoic acid + 0.0005 (11Z,14Z,17Z)-eicosatrienoic acid + 0.0005 (13Z)-eicosenoic acid + 0.0005 (13Z)-octadecenoic acid + 0.0005 (13Z,16Z)-docosadienoic acid + 0.0124 (4Z,7Z,10Z,13Z,16Z)-DPA + 0.0005 (6Z,9Z)-octadecadienoic acid + 0.0005 (6Z,9Z,12Z,15Z,18Z)-TPA + 0.0005 (6Z,9Z,12Z,15Z,18Z,21Z)-THA + 0.0005 (7Z)-octadecenoic acid + 0.0005 (7Z)-tetradecenoic acid + 0.0005 (9E)-tetradecenoic acid + 0.0005 (9Z,12Z,15Z,18Z)-TTA + 0.0005 (9Z,12Z,15Z,18Z,21Z)-TPA + 0.0005 10,13,16,19-docosatetraenoic acid + 0.0005 10,13,16-docosatriynoic acid + 0.0005 12,15,18,21-tetracosatetraenoic acid + 0.0005 13,16,19-docosatrienoic acid + 0.0005 7-palmitoleic acid + 0.0005 8,11-eicosadienoic acid + 0.0005 9-eicosenoic acid + 0.0005 9-heptadecylenic acid + 0.0031 adrenic acid + 0.2118 arachidonate + 0.0005 behenic acid + 0.0005 cerotic acid + 0.0005 cis-cetoleic acid + 0.0005 cis-erucic acid + 0.0005 cis-gondoic acid + 0.0266 cis-vaccenic acid + 0.0269 DHA + 0.0228 dihomo-gamma-linolenate + 0.0101 DPA + 0.0005 eicosanoate + 0.0005 elaidate + 0.0043 EPA + 0.0012 gamma-linolenate + 0.0005 henicosanoic acid + 0.0005 lauric acid + 0.0005 lignocerate + 0.0678 linoleate + 0.0019 linolenate + 0.0005 margaric acid + 0.0005 mead acid + 0.0056 myristic acid + 0.0005 nervonic acid + 0.0005 nonadecylic acid + 0.136 oleate + 0.0179 omega-3-arachidonic acid + 0.0678 palmitate + 0.0053 palmitolate + 0.0005 pentadecylic acid + 0.0005 physeteric acid + 0.3553 stearate + 0.0027 stearidonic acid + 0.0005 tricosanoic acid + 0.0005 tridecylic acid + 0.0005 ximenic acid | cytosol | - | - | 16137923
HMR_1185 | 4(R)-hydroxy-dodec-(6Z)-enoate + CoA => (2E)-dodecenoyl-CoA + H+ + O2 | mitochondria | - | - | -
HMR_1227 | 4(S)-hydroxy-dodec-(6Z)-enoate + CoA => (2E)-dodecenoyl-CoA + H+ + O2 | mitochondria | - | - | -
HMR_5233 | HDL remnant => 2 apoA1 + 30 H+ + 90 PC-LD pool + 25 PE-LD pool + 30 PS-LD pool + 75 SM pool | lysosome | - | - | -
HMR_5234 | 2 apoA1 + 20 cholesterol + 160 cholesterol-ester pool + 30 H+ + 90 PC-LD pool + 25 PE-LD pool + 30 PS-LD pool + 75 SM pool => HDL | endoplasmic reticulum | - | - | -
HMR_5238 | LDL remnant => 25 2-lysolecithin pool + apoB100 + 110 CDP-diacylglycerol-LD-PI pool + 220 H+ + 425 PC-LD pool + 30 PE-LD pool + 160 SM pool | lysosome | - | - | -
HMR_5239 | 25 2-lysolecithin pool + apoB100 + 110 CDP-diacylglycerol-LD-PI pool + 680 cholesterol + 1515 cholesterol-ester pool + 220 H+ + 425 PC-LD pool + 30 PE-LD pool + 160 SM pool => LDL | endoplasmic reticulum | - | - | -
HMR_5243 | VLDL remnant => 165 2-lysolecithin pool + apoB100 + 7 apoE + 500 cholesterol + 1645 cholesterol-ester pool + H+ + 2165 PC-LD pool + 185 PE-LD pool + PI pool + 755 SM pool | lysosome | - | - | -
cholesterol-ester pool formation and breakdown | cholesterol-ester pool <=> 0.0004 cholesterol-ester-10,13,16,19-docosa + 0.0004 cholesterol-ester-10,13,16-docosa + 0.0004 cholesterol-ester-10-hepta + 0.0004 cholesterol-ester-11,14,17-eico + 0.0004 cholesterol-ester-11,14-eicosa + 0.0004 cholesterol-ester-11-docose + 0.0004 cholesterol-ester-11-eico + 0.0004 cholesterol-ester-12,15,18,21-tetracosa + 0.0004 cholesterol-ester-13,16,19-doco + 0.0004 cholesterol-ester-13,16-docosa + 0.0004 cholesterol-ester-13-docose + 0.0004 cholesterol-ester-13-eicose + 0.0004 cholesterol-ester-13-octade + 0.0004 cholesterol-ester-15-tetra + 0.0278 cholesterol-ester-4,7,10,13,16,19-doco + 0.0038 cholesterol-ester-4,7,10,13,16-docosa + 0.0116 cholesterol-ester-5,8,11,14,17-eico + 0.0004 cholesterol-ester-5,8,11-eico + 0.0004 cholesterol-ester-5-tetra + 0.0004 cholesterol-ester-6,9,12,15,18,21-tetra + 0.0004 cholesterol-ester-6,9,12,15,18-tetraco + 0.0025 cholesterol-ester-6,9,12,15-octa + 0.0004 cholesterol-ester-6,9-octa + 0.0059 cholesterol-ester-7,10,13,16,19-docosa + 0.0014 cholesterol-ester-7,10,13,16-docosa + 0.0004 cholesterol-ester-7-hexa + 0.0004 cholesterol-ester-7-octade + 0.0004 cholesterol-ester-7-tetrade + 0.0115 cholesterol-ester-8,11,14,17-eico + 0.0004 cholesterol-ester-8,11-eico + 0.0004 cholesterol-ester-9,12,15,18,21-tetra + 0.0004 cholesterol-ester-9,12,15,18-tetraco + 0.0004 cholesterol-ester-9-eicose + 0.0004 cholesterol-ester-9-heptade + 0.0004 cholesterol-ester-9-octa + 0.0004 cholesterol-ester-9-tetrade + 0.1083 cholesterol-ester-arach + 0.025 cholesterol-ester-cis-vac + 0.0215 cholesterol-ester-dihomo-gamma + 0.0004 cholesterol-ester-docosa + 0.0004 cholesterol-ester-eico + 0.0029 cholesterol-ester-gamma-lin + 0.0004 cholesterol-ester-heneico + 0.0004 cholesterol-ester-hepta + 0.0004 cholesterol-ester-hexacosa + 0.0004 cholesterol-ester-hexecose + 0.0004 cholesterol-ester-laur + 0.1915 cholesterol-ester-lin + 0.0084 cholesterol-ester-linolen + 0.0133 cholesterol-ester-myrist + 0.0004 cholesterol-ester-nanode + 0.1545 cholesterol-ester-ol + 0.222 cholesterol-ester-palm + 0.0219 cholesterol-ester-palmn + 0.0004 cholesterol-ester-penta + 0.1498 cholesterol-ester-stea + 0.0004 cholesterol-ester-tetraco + 0.0004 cholesterol-ester-trico + 0.0004 cholesterol-ester-tridec | lysosome | - | - | -
HMR_5244 | 165 2-lysolecithin pool + apoB100 + 7 apoE + 500 cholesterol + 1645 cholesterol-ester pool + H+ + 2165 PC-LD pool + 185 PE-LD pool + PI pool + 755 SM pool + 10385 TAG-VLDL pool => VLDL | endoplasmic reticulum | - | - | -
HMR_5247 | chylomicron remnant => 2-lysolecithin pool + apoB48 + apoE + 2 cholesterol + 3 cholesterol-ester pool + 2 H+ + PC-LD pool + PE-LD pool + PI pool + PS-LD pool + SM pool + 90 TAG-chylomicron pool | lysosome | - | - | -
HMR_5257 | fatty acid-LD-PC pool (liver tissue) => 0.0005 (10Z)-heptadecenoic acid + 0.0005 (11Z,14Z)-eicosadienoic acid + 0.0005 (11Z,14Z,17Z)-eicosatrienoic acid + 0.0005 (13Z)-eicosenoic acid + 0.0005 (13Z)-octadecenoic acid + 0.0005 (13Z,16Z)-docosadienoic acid + 0.0039 (4Z,7Z,10Z,13Z,16Z)-DPA + 0.0005 (6Z,9Z)-octadecadienoic acid + 0.0005 (6Z,9Z,12Z,15Z,18Z)-TPA + 0.0005 (6Z,9Z,12Z,15Z,18Z,21Z)-THA + 0.0005 (7Z)-octadecenoic acid + 0.0005 (7Z)-tetradecenoic acid + 0.0005 (9E)-tetradecenoic acid + 0.0005 (9Z,12Z,15Z,18Z)-TTA + 0.0005 (9Z,12Z,15Z,18Z,21Z)-TPA + 0.0005 10,13,16,19-docosatetraenoic acid + 0.0005 10,13,16-docosatriynoic acid + 0.0005 12,15,18,21-tetracosatetraenoic acid + 0.0005 13,16,19-docosatrienoic acid + 0.0005 7-palmitoleic acid + 0.0005 8,11-eicosadienoic acid + 0.0005 9-eicosenoic acid + 0.0005 9-heptadecylenic acid + 0.0011 adrenic acid + 0.0709 arachidonate + 0.0005 behenic acid + 0.0005 cerotic acid + 0.0005 cis-cetoleic acid + 0.0005 cis-erucic acid + 0.0005 cis-gondoic acid + 0.0271 cis-vaccenic acid + 0.0252 DHA + 0.0228 dihomo-gamma-linolenate + 0.0056 DPA + 0.0005 eicosanoate + 0.0005 elaidate + 0.0109 EPA + 0.0036 gamma-linolenate + 0.0005 henicosanoic acid + 0.0005 lauric acid + 0.0005 lignocerate + 0.2479 linoleate + 0.0047 linolenate + 0.0005 margaric acid + 0.0005 mead acid + 0.0054 myristic acid + 0.0005 nervonic acid + 0.0005 nonadecylic acid + 0.1143 oleate + 0.0178 omega-3-arachidonic acid + 0.2781 palmitate + 0.0105 palmitolate + 0.0005 pentadecylic acid + 0.0005 physeteric acid + 0.1271 stearate + 0.0026 stearidonic acid + 0.0005 tricosanoic acid + 0.0005 tridecylic acid + 0.0005 ximenic acid | endoplasmic reticulum | - | - | 16137923
Fatty acid pool formation and breakdown | fatty acid pool <=> 0.0004 (10Z)-heptadecenoic acid + 0.0004 (11Z,14Z)-eicosadienoic acid + 0.0004 (11Z,14Z,17Z)-eicosatrienoic acid + 0.0004 (13Z)-eicosenoic acid + 0.0004 (13Z)-octadecenoic acid + 0.0004 (13Z,16Z)-docosadienoic acid + 0.0038 (4Z,7Z,10Z,13Z,16Z)-DPA + 0.0004 (6Z,9Z)-octadecadienoic acid + 0.0004 (6Z,9Z,12Z,15Z,18Z)-TPA + 0.0004 (6Z,9Z,12Z,15Z,18Z,21Z)-THA + 0.0004 (7Z)-octadecenoic acid + 0.0004 (7Z)-tetradecenoic acid + 0.0004 (9E)-tetradecenoic acid + 0.0004 (9Z,12Z,15Z,18Z)-TTA + 0.0004 (9Z,12Z,15Z,18Z,21Z)-TPA + 0.0004 10,13,16,19-docosatetraenoic acid + 0.0004 10,13,16-docosatriynoic acid + 0.0004 12,15,18,21-tetracosatetraenoic acid + 0.0004 13,16,19-docosatrienoic acid + 0.0004 7-palmitoleic acid + 0.0004 8,11-eicosadienoic acid + 0.0004 9-eicosenoic acid + 0.0004 9-heptadecylenic acid + 0.0014 adrenic acid + 0.1083 arachidonate + 0.0004 behenic acid + 0.0004 cerotic acid + 0.0004 cis-cetoleic acid + 0.0004 cis-erucic acid + 0.0004 cis-gondoic acid + 0.025 cis-vaccenic acid + 0.0278 DHA + 0.0215 dihomo-gamma-linolenate + 0.0059 DPA + 0.0004 eicosanoate + 0.0004 elaidate + 0.0116 EPA + 0.0029 gamma-linolenate + 0.0004 henicosanoic acid + 0.0004 lauric acid + 0.0004 lignocerate + 0.1915 linoleate + 0.0084 linolenate + 0.0004 margaric acid + 0.0004 mead acid + 0.0133 myristic acid + 0.0004 nervonic acid + 0.0004 nonadecylic acid + 0.1545 oleate + 0.0115 omega-3-arachidonic acid + 0.222 palmitate + 0.0219 palmitolate + 0.0004 pentadecylic acid + 0.0004 physeteric acid + 0.1498 stearate + 0.0025 stearidonic acid + 0.0004 tricosanoic acid + 0.0004 tridecylic acid + 0.0004 ximenic acid | endoplasmic reticulum | - | - | -
HMR_9022 | TAG-extraction => 0.5 TAG-chylomicron pool + 0.5 TAG-VLDL pool | extracellular | - | - | -
1-acylglycerol-3-phosphate pool formation and breakdown | 1-acylglycerol-3P pool <=> 0.0004 1-acylglycerol-3P-10,13,16,19-doco + 0.0004 1-acylglycerol-3P-10,13,16-docosa + 0.0004 1-acylglycerol-3P-10-heptade + 0.0004 1-acylglycerol-3P-11,14,17-eico + 0.0004 1-acylglycerol-3P-11,14-eicosa + 0.0004 1-acylglycerol-3P-11-docose + 0.0004 1-acylglycerol-3P-11-eico + 0.0004 1-acylglycerol-3P-12,15,18,21-tetra + 0.0004 1-acylglycerol-3P-13,16,19-doco + 0.0004 1-acylglycerol-3P-13,16-docosa + 0.0004 1-acylglycerol-3P-13-docose + 0.0004 1-acylglycerol-3P-13-eicose + 0.0004 1-acylglycerol-3P-13-octade + 0.0004 1-acylglycerol-3P-15-tetra + 0.0278 1-acylglycerol-3P-4,7,10,13,16,19-doco + 0.0038 1-acylglycerol-3P-4,7,10,13,16-docosa + 0.0116 1-acylglycerol-3P-5,8,11,14,17-eico + 0.0004 1-acylglycerol-3P-5,8,11-eico + 0.0004 1-acylglycerol-3P-5-tetrade + 0.0004 1-acylglycerol-3P-6,9,12,15,18,21-tetra + 0.0004 1-acylglycerol-3P-6,9,12,15,18-tetraco + 0.0025 1-acylglycerol-3P-6,9,12,15-octa + 0.0004 1-acylglycerol-3P-6,9-octa + 0.0059 1-acylglycerol-3P-7,10,13,16,19-docosa + 0.0014 1-acylglycerol-3P-7,10,13,16-docosa + 0.0004 1-acylglycerol-3P-7-hexade + 0.0004 1-acylglycerol-3P-7-octade + 0.0004 1-acylglycerol-3P-7-tetrade + 0.0115 1-acylglycerol-3P-8,11,14,17-eico + 0.0004 1-acylglycerol-3P-8,11-eico + 0.0004 1-acylglycerol-3P-9,12,15,18,21-tetra + 0.0004 1-acylglycerol-3P-9,12,15,18-tetraco + 0.0004 1-acylglycerol-3P-9-eicose + 0.0004 1-acylglycerol-3P-9-heptade + 0.0004 1-acylglycerol-3P-9-octade + 0.0004 1-acylglycerol-3P-9-tetrade + 0.1083 1-acylglycerol-3P-arach + 0.025 1-acylglycerol-3P-cis-vac + 0.0215 1-acylglycerol-3P-dihomo-gamma + 0.0004 1-acylglycerol-3P-docosa + 0.0004 1-acylglycerol-3P-eico + 0.0029 1-acylglycerol-3P-gamma-lin + 0.0004 1-acylglycerol-3P-heneico + 0.0004 1-acylglycerol-3P-heptade + 0.0004 1-acylglycerol-3P-hexacosa + 0.0004 1-acylglycerol-3P-hexecose + 0.0004 1-acylglycerol-3P-laur + 0.1915 1-acylglycerol-3P-lin + 0.0084 1-acylglycerol-3P-linolen + 0.0133 1-acylglycerol-3P-myrist + 0.0004 1-acylglycerol-3P-nanode + 0.1545 1-acylglycerol-3P-ol + 0.222 1-acylglycerol-3P-palm + 0.0219 1-acylglycerol-3P-palmn + 0.0004 1-acylglycerol-3P-pentade + 0.1498 1-acylglycerol-3P-stea + 0.0004 1-acylglycerol-3P-tetraco + 0.0004 1-acylglycerol-3P-trico + 0.0004 1-acylglycerol-3P-tridec | cytosol | - | - | -
HMR_0555 | 0.0001 1-acylglycerol-3P-10,13,16,19-doco + 0.0001 1-acylglycerol-3P-10,13,16-docosa + 0.0001 1-acylglycerol-3P-10-heptade + 0.0001 1-acylglycerol-3P-11,14,17-eico + 0.0001 1-acylglycerol-3P-11,14-eicosa + 0.0001 1-acylglycerol-3P-11-docose + 0.0001 1-acylglycerol-3P-11-eico + 0.0001 1-acylglycerol-3P-12,15,18,21-tetra + 0.0001 1-acylglycerol-3P-13,16,19-doco + 0.0001 1-acylglycerol-3P-13,16-docosa + 0.0001 1-acylglycerol-3P-13-docose + 0.0001 1-acylglycerol-3P-13-eicose + 0.0001 1-acylglycerol-3P-13-octade + 0.0001 1-acylglycerol-3P-15-tetra + 0.0005 1-acylglycerol-3P-4,7,10,13,16,19-doco + 0.0001 1-acylglycerol-3P-4,7,10,13,16-docosa + 0.0013 1-acylglycerol-3P-5,8,11,14,17-eico + 0.0001 1-acylglycerol-3P-5,8,11-eico + 0.0001 1-acylglycerol-3P-5-tetrade + 0.0001 1-acylglycerol-3P-6,9,12,15,18,21-tetra + 0.0001 1-acylglycerol-3P-6,9,12,15,18-tetraco + 0.0028 1-acylglycerol-3P-6,9,12,15-octa + 0.0001 1-acylglycerol-3P-6,9-octa + 0.0017 1-acylglycerol-3P-7,10,13,16,19-docosa + 0.0001 1-acylglycerol-3P-7,10,13,16-docosa + 0.0286 1-acylglycerol-3P-7-hexade + 0.0001 1-acylglycerol-3P-7-octade + 0.0001 1-acylglycerol-3P-7-tetrade + 0.0001 1-acylglycerol-3P-8,11,14,17-eico + 0.0001 1-acylglycerol-3P-8,11-eico + 0.0001 1-acylglycerol-3P-9,12,15,18,21-tetra + 0.0001 1-acylglycerol-3P-9,12,15,18-tetraco + 0.0001 1-acylglycerol-3P-9-eicose + 0.0001 1-acylglycerol-3P-9-heptade + 0.0001 1-acylglycerol-3P-9-octade + 0.0001 1-acylglycerol-3P-9-tetrade + 0.0024 1-acylglycerol-3P-arach + 0.0208 1-acylglycerol-3P-cis-vac + 0.0013 1-acylglycerol-3P-dihomo-gamma + 0.0001 1-acylglycerol-3P-docosa + 0.0001 1-acylglycerol-3P-eico + 0.0048 1-acylglycerol-3P-gamma-lin + 0.0001 1-acylglycerol-3P-heneico + 0.0001 1-acylglycerol-3P-heptade + 0.0001 1-acylglycerol-3P-hexacosa + 0.0001 1-acylglycerol-3P-hexecose + 0.0001 1-acylglycerol-3P-laur + 0.0741 1-acylglycerol-3P-lin + 0.0037 1-acylglycerol-3P-linolen + 0.0096 1-acylglycerol-3P-myrist + 0.0001 1-acylglycerol-3P-nanode + 0.122 1-acylglycerol-3P-ol + 0.64 1-acylglycerol-3P-palm + 0.0001 1-acylglycerol-3P-palmn + 0.0001 1-acylglycerol-3P-pentade + 0.082 1-acylglycerol-3P-stea + 0.0001 1-acylglycerol-3P-tetraco + 0.0001 1-acylglycerol-3P-trico + 0.0001 1-acylglycerol-3P-tridec => 1-acylglycerol-3P-LD-TG1 pool (liver tissue) | cytosol | - | - | 16137923
HMR_0556 | 0.0005 1-acylglycerol-3P-10,13,16,19-doco + 0.0005 1-acylglycerol-3P-10,13,16-docosa + 0.0005 1-acylglycerol-3P-10-heptade + 0.0005 1-acylglycerol-3P-11,14,17-eico + 0.0005 1-acylglycerol-3P-11,14-eicosa + 0.0005 1-acylglycerol-3P-11-docose + 0.0005 1-acylglycerol-3P-11-eico + 0.0005 1-acylglycerol-3P-12,15,18,21-tetra + 0.0005 1-acylglycerol-3P-13,16,19-doco + 0.0005 1-acylglycerol-3P-13,16-docosa + 0.0005 1-acylglycerol-3P-13-docose + 0.0005 1-acylglycerol-3P-13-eicose + 0.0005 1-acylglycerol-3P-13-octade + 0.0005 1-acylglycerol-3P-15-tetra + 0.0252 1-acylglycerol-3P-4,7,10,13,16,19-doco + 0.0039 1-acylglycerol-3P-4,7,10,13,16-docosa + 0.0109 1-acylglycerol-3P-5,8,11,14,17-eico + 0.0005 1-acylglycerol-3P-5,8,11-eico + 0.0005 1-acylglycerol-3P-5-tetrade + 0.0005 1-acylglycerol-3P-6,9,12,15,18,21-tetra + 0.0005 1-acylglycerol-3P-6,9,12,15,18-tetraco + 0.0026 1-acylglycerol-3P-6,9,12,15-octa + 0.0005 1-acylglycerol-3P-6,9-octa + 0.0056 1-acylglycerol-3P-7,10,13,16,19-docosa + 0.0011 1-acylglycerol-3P-7,10,13,16-docosa + 0.0105 1-acylglycerol-3P-7-hexade + 0.0005 1-acylglycerol-3P-7-octade + 0.0005 1-acylglycerol-3P-7-tetrade + 0.0178 1-acylglycerol-3P-8,11,14,17-eico + 0.0005 1-acylglycerol-3P-8,11-eico + 0.0005 1-acylglycerol-3P-9,12,15,18,21-tetra + 0.0005 1-acylglycerol-3P-9,12,15,18-tetraco + 0.0005 1-acylglycerol-3P-9-eicose + 0.0005 1-acylglycerol-3P-9-heptade + 0.0005 1-acylglycerol-3P-9-octade + 0.0005 1-acylglycerol-3P-9-tetrade + 0.0709 1-acylglycerol-3P-arach + 0.0271 1-acylglycerol-3P-cis-vac + 0.0228 1-acylglycerol-3P-dihomo-gamma + 0.0005 1-acylglycerol-3P-docosa + 0.0005 1-acylglycerol-3P-eico + 0.0036 1-acylglycerol-3P-gamma-lin + 0.0005 1-acylglycerol-3P-heneico + 0.0005 1-acylglycerol-3P-heptade + 0.0005 1-acylglycerol-3P-hexacosa + 0.0005 1-acylglycerol-3P-hexecose + 0.0005 1-acylglycerol-3P-laur + 0.2479 1-acylglycerol-3P-lin + 0.0047 1-acylglycerol-3P-linolen + 0.0054 1-acylglycerol-3P-myrist + 0.0005 1-acylglycerol-3P-nanode + 0.1143 1-acylglycerol-3P-ol + 0.2781 1-acylglycerol-3P-palm + 0.0005 1-acylglycerol-3P-palmn + 0.0005 1-acylglycerol-3P-pentade + 0.1271 1-acylglycerol-3P-stea + 0.0005 1-acylglycerol-3P-tetraco + 0.0005 1-acylglycerol-3P-trico + 0.0005 1-acylglycerol-3P-tridec => 1-acylglycerol-3P-LD-PC pool (liver tissue) | cytosol | - | - | 16137924
HMR_0557 | 0.0005 1-acylglycerol-3P-10,13,16,19-doco + 0.0005 1-acylglycerol-3P-10,13,16-docosa + 0.0005 1-acylglycerol-3P-10-heptade + 0.0005 1-acylglycerol-3P-11,14,17-eico + 0.0005 1-acylglycerol-3P-11,14-eicosa + 0.0005 1-acylglycerol-3P-11-docose + 0.0005 1-acylglycerol-3P-11-eico + 0.0005 1-acylglycerol-3P-12,15,18,21-tetra + 0.0005 1-acylglycerol-3P-13,16,19-doco + 0.0005 1-acylglycerol-3P-13,16-docosa + 0.0005 1-acylglycerol-3P-13-docose + 0.0005 1-acylglycerol-3P-13-eicose + 0.0005 1-acylglycerol-3P-13-octade + 0.0005 1-acylglycerol-3P-15-tetra + 0.0459 1-acylglycerol-3P-4,7,10,13,16,19-doco + 0.0052 1-acylglycerol-3P-4,7,10,13,16-docosa + 0.0221 1-acylglycerol-3P-5,8,11,14,17-eico + 0.0005 1-acylglycerol-3P-5,8,11-eico + 0.0005 1-acylglycerol-3P-5-tetrade + 0.0005 1-acylglycerol-3P-6,9,12,15,18,21-tetra + 0.0005 1-acylglycerol-3P-6,9,12,15,18-tetraco + 0.0025 1-acylglycerol-3P-6,9,12,15-octa + 0.0005 1-acylglycerol-3P-6,9-octa + 0.0067 1-acylglycerol-3P-7,10,13,16,19-docosa + 0.0007 1-acylglycerol-3P-7,10,13,16-docosa + 0.0327 1-acylglycerol-3P-7-hexade + 0.0005 1-acylglycerol-3P-7-octade + 0.0005 1-acylglycerol-3P-7-tetrade + 0.0163 1-acylglycerol-3P-8,11,14,17-eico + 0.0005 1-acylglycerol-3P-8,11-eico + 0.0005 1-acylglycerol-3P-9,12,15,18,21-tetra + 0.0005 1-acylglycerol-3P-9,12,15,18-tetraco + 0.0005 1-acylglycerol-3P-9-eicose + 0.0005 1-acylglycerol-3P-9-heptade + 0.0005 1-acylglycerol-3P-9-octade + 0.0005 1-acylglycerol-3P-9-tetrade + 0.2125 1-acylglycerol-3P-arach + 0.0285 1-acylglycerol-3P-cis-vac + 0.0411 1-acylglycerol-3P-dihomo-gamma + 0.0005 1-acylglycerol-3P-docosa + 0.0005 1-acylglycerol-3P-eico + 0.0011 1-acylglycerol-3P-gamma-lin + 0.0005 1-acylglycerol-3P-heneico + 0.0005 1-acylglycerol-3P-heptade + 0.0005 1-acylglycerol-3P-hexacosa + 0.0005 1-acylglycerol-3P-hexecose + 0.0005 1-acylglycerol-3P-laur + 0.1312 1-acylglycerol-3P-lin + 0.0166 1-acylglycerol-3P-linolen + 0.0319 1-acylglycerol-3P-myrist + 0.0005 1-acylglycerol-3P-nanode + 0.0619 1-acylglycerol-3P-ol + 0.1243 1-acylglycerol-3P-palm + 0.0005 1-acylglycerol-3P-palmn + 0.0005 1-acylglycerol-3P-pentade + 0.1983 1-acylglycerol-3P-stea + 0.0005 1-acylglycerol-3P-tetraco + 0.0005 1-acylglycerol-3P-trico + 0.0005 1-acylglycerol-3P-tridec => 1-acylglycerol-3P-LD-PE pool (liver tissue) | cytosol | - | - | 16137925